MapMan bin: Protein homeostasis > protein quality control > Hsp90 chaperone system > chaperone (Hsp90)
Species: Ananas comosus
Database: MapMan bin assignment (PLAZA 5.0)
Identifier: 19.1.6.1
Parent bin: Protein homeostasis > protein quality control > Hsp90 chaperone system

Genes assigned to this bin (8):
Aco003754, Aco018645, Aco019882, LOC109727261, Aco000816, Aco014051, Aco000910, Aco018648
